# Starch and sucrose metabolism - Myxine glutinosa (Atlantic hagfish)
KEGG pathway mglt00500
Organism: Myxine glutinosa (Atlantic hagfish)
Derived from the reference map by orthology, which does not show that the pathway is active here.
Only part of this genome's gene assignments is listed here.
Class: Metabolism > Carbohydrate metabolism

Reactions:
* D-Glucose 1-phosphate <=> D-Glucose 6-phosphate (R08639, EC 5.4.2.2). Catalysed by phosphoglucomutase: PGM1 (137434980).
